Type II secretion/Type IV pili in Allomeiothermus silvanus DSM 9946

Genome GCF_000092125.1 (Deinococcota); 10 of 27 orthologous groups present.

- GspD, Type II/type III secretion systems/type IV pilus secretin GspD/PulD/PilQ/YscC/InvG/EscC/HrcC,GspD/ SctC family (COG1450): MESIL_RS06705 (WP_013157795.1, 771 aa), MESIL_RS18025 (WP_013159854.1, 670 aa)
- GspE, Type II secretion system/type IV pilus assembly ATPase GspE/PulE/PilB (COG2804): MESIL_RS02980 (WP_013157108.1, 888 aa), MESIL_RS18000 (WP_013159849.1, 832 aa)
- GspF, Type II secretion system/type IV pilus membrane platform protein GspF/PulF/PilC (COG1459): MESIL_RS10745 (WP_013158556.1, 408 aa), MESIL_RS18040 (WP_013159857.1, 400 aa)
- GspL, Type II secretion system/type IV pilus alignment protein GspL/PulL/PilM (COG4972): MESIL_RS06725 (WP_013157799.1, 379 aa), MESIL_RS18010 (WP_013159851.1, 509 aa)
- GspM, Type II secretion system/type IV pilus alignment protein GspM/PulM/PilN (COG3166): MESIL_RS06720 (WP_013157798.1, 211 aa)
- GspO, Type II secretion system/type IV prepilin peptidase GspO/PulO/PilD (COG1989): MESIL_RS02005 (WP_013156940.1, 372 aa)
- GspO, Type II secretion system/type IV prepilin peptidase GspO/PulO/PilD (COG2165): MESIL_RS11900 (WP_013158769.1, 148 aa), MESIL_RS11905 (WP_013158770.1, 258 aa), MESIL_RS18045 (WP_013159858.1, 145 aa), MESIL_RS18060 (WP_013159861.1, 149 aa), MESIL_RS18065 (WP_013159862.1, 1501 aa)
- PilO, Type II secretion system/type IV pilus alignment protein PilO (COG3167): MESIL_RS06715 (WP_013157797.1, 231 aa), MESIL_RS18015 (WP_013159852.1, 192 aa)
- PilF, Type IV pilus assembly pilotin PilF, contains TPR repeats (COG3063): MESIL_RS04135 (WP_013157311.1, 236 aa), MESIL_RS07540 (WP_013157955.1, 494 aa), MESIL_RS12730 (WP_013158929.1, 447 aa)
- PilT, Type IV pilus retraction ATPase PilT/PilU (COG2805): MESIL_RS01165 (WP_013156780.1, 374 aa), MESIL_RS02975 (WP_013157107.1, 370 aa), MESIL_RS03865 (WP_013157260.1, 366 aa), MESIL_RS18005 (WP_013159850.1, 377 aa)
Not found in this genome: EpsS (COG6003), FimT (COG4970), GspC (COG3031), GspN (COG6001), GspS (COG6002), ComE (COG4796), PulJ (COG4795), FimV (COG3170), PilA (COG4969), PilE (COG4968), PilJ (COG6004), PilV (COG4967), PilW (COG4966), PilX (COG4726), PilY1 (COG3419), PilX2 (COG6006), PilY2 (COG6005)
